UDP-alpha-D-xylose biosynthesis in Micromonospora zingiberis

Class: Nucleotide-sugar biosynthesis. Proteins placed by automatic annotation (unreviewed entries).

Other members. Genes: E0H26_24020 (A0A4V2LVH5)
